3-deoxy-D-manno-octulosonate biosynthesis in Chthoniobacter flavus Ellin428

Class: Carbohydrate biosynthesis. Proteins placed by automatic annotation (unreviewed entries).

Sub-pathway: 3-deoxy-D-manno-octulosonate from D-ribulose 5-phosphate
Step 2 of 3: 3-deoxy-8-phosphooctulonate synthase (EC 2.5.1.55). Genes: CfE428DRAFT_4260 (B4D5S1)
  D-arabinose 5-phosphate + phosphoenolpyruvate + H2O = 3-deoxy-alpha-D-manno-2-octulosonate-8-phosphate + phosphate [RHEA:14053]
